L-proline degradation into L-glutamate in Paraburkholderia acidisoli

Class: Amino-acid degradation. Proteins placed by automatic annotation (unreviewed entries).

Sub-pathway: L-glutamate from L-proline
Step 2 of 2: L-glutamate gamma-semialdehyde dehydrogenase (EC 1.2.1.88). Genes: pruA (FAZ98_33775, A0A7Z2GRS5)
  L-glutamate 5-semialdehyde + NAD(+) + H2O = L-glutamate + NADH + 2 H(+) [RHEA:30235]
Step 2 of 2: L-glutamate gamma-semialdehyde dehydrogenase (EC 1.2.1.88); proline dehydrogenase (EC 1.5.5.2). Genes: putA (FAZ98_13900, A0A7Z2GJ25)
  L-glutamate 5-semialdehyde + NAD(+) + H2O = L-glutamate + NADH + 2 H(+) [RHEA:30235]
  L-proline + a quinone = (S)-1-pyrroline-5-carboxylate + a quinol + H(+) [RHEA:23784]
